Organism: Mus musculus (translated from human by orthology)

Regulation collected from pathway and interaction resources:
Signalling regulators without a cited paper, each acts on [this gene product]: Chek1 [PhosphoSite, iPTMnet]
Myc (Myc proto-oncogene protein) induces transcription of [this gene product] [ExTRI, TRRUST, DoRothEA confidence D; PMID 22169551, 24481446]
Rb1 (Retinoblastoma-associated protein) induces transcription of [this gene product] [TRRUST; PMID 22169551]
Phosphorylation at Thr182 by Chek1 [PhosphoSite]
Binding partners, no direction known: Brix1 [HINT, HuRI, IntAct; PMID 33961781, 35271311, 37410842, 32296183]; Cnbp [HINT, SPIKE; PMID 17353931, 33961781, 17145710]; Eif2ak2 [HINT, InnateDB; PMID 21903422, 32707033]; Fgf3 [HPRD, Lit-BM-17; PMID 11438656]; Lyar [HINT, SPIKE; PMID 17353931, 33961781]

Target: Ebna1bp2
Identifier: Q9D903
Protein name: Probable rRNA-processing protein EBP2